MapMan bin: Protein biosynthesis > translation elongation > eEF2 mRNA-translocation factor activity > regulatory eEF2 diphthamide-modification
Species: Oryza sativa ssp. indica
Database: MapMan bin assignment (PLAZA 5.0)
Identifier: 17.5.2.2
Parent bin: Protein biosynthesis > translation elongation > eEF2 mRNA-translocation factor activity
Child terms with annotated genes: Protein biosynthesis > translation elongation > eEF2 mRNA-translocation factor activity > regulatory eEF2 diphthamide-modification > diphthamide biosynthesis protein (DPH1) (1); Protein biosynthesis > translation elongation > eEF2 mRNA-translocation factor activity > regulatory eEF2 diphthamide-modification > diphthamide biosynthesis protein (DPH2) (1); Protein biosynthesis > translation elongation > eEF2 mRNA-translocation factor activity > regulatory eEF2 diphthamide-modification > diphthamide biosynthesis chaperone (DPH3) (2); Protein biosynthesis > translation elongation > eEF2 mRNA-translocation factor activity > regulatory eEF2 diphthamide-modification > diphthamide biosynthesis co-chaperone (DPH4) (2); Protein biosynthesis > translation elongation > eEF2 mRNA-translocation factor activity > regulatory eEF2 diphthamide-modification > diphthine methyl ester synthase (DPH5) (1); Protein biosynthesis > translation elongation > eEF2 mRNA-translocation factor activity > regulatory eEF2 diphthamide-modification > diphthamide synthetase (DPH6) (1); Protein biosynthesis > translation elongation > eEF2 mRNA-translocation factor activity > regulatory eEF2 diphthamide-modification > diphthine amidation accessory protein (DPH7) (1)

Protein biosynthesis > translation elongation > eEF2 mRNA-translocation factor activity > regulatory eEF2 diphthamide-modification > diphthamide biosynthesis protein (DPH1) (1):
- OsR498G0205002600.01

Protein biosynthesis > translation elongation > eEF2 mRNA-translocation factor activity > regulatory eEF2 diphthamide-modification > diphthamide biosynthesis protein (DPH2) (1):
OsR498G1119765500.01

Protein biosynthesis > translation elongation > eEF2 mRNA-translocation factor activity > regulatory eEF2 diphthamide-modification > diphthamide biosynthesis chaperone (DPH3) (2):
- OsR498G0307173600.01
- OsR498G0306669200.01

Protein biosynthesis > translation elongation > eEF2 mRNA-translocation factor activity > regulatory eEF2 diphthamide-modification > diphthamide biosynthesis co-chaperone (DPH4) (2):
- OsR498G0816298500.01
- OsR498G0917620100.01

Protein biosynthesis > translation elongation > eEF2 mRNA-translocation factor activity > regulatory eEF2 diphthamide-modification > diphthine methyl ester synthase (DPH5) (1):
- OsR498G0305967800.01

Protein biosynthesis > translation elongation > eEF2 mRNA-translocation factor activity > regulatory eEF2 diphthamide-modification > diphthamide synthetase (DPH6) (1):
OsR498G0204985700.01

Protein biosynthesis > translation elongation > eEF2 mRNA-translocation factor activity > regulatory eEF2 diphthamide-modification > diphthine amidation accessory protein (DPH7) (1):
OsR498G0408864900.01
